A KEGG organism pathway
Organism: Filifactor alocis (Prokaryotes > Bacteria > Clostridia > Filifactor)
Projected from a reference pathway through KEGG orthologs, so not all of it need apply to this organism.
Only part of this genome's gene assignments is listed here.

Reactions
- Acrylic acid => Propenoyl-CoA. Acetyl-CoA + Acrylic acid <=> Acetate + Propenoyl-CoA (R05509, EC 2.8.3.12). Catalysed by glutaconate CoA-transferase, subunit A: gctA (HMPREF0389_01469); glutaconate CoA-transferase, subunit B: gctB (HMPREF0389_01470).

The pathway described above: Styrene degradation - Filifactor alocis
KEGG pathway faa00643
Class: Metabolism > Xenobiotics biodegradation and metabolism
